Heme biosynthesis in Thermosulfuriphilus ammonigenes ST65

Genome GCF_011207455.1 (Thermodesulfobacteriota); 8 of 14 orthologous groups present.

- GlnS, Glutamyl-tRNA synthetase (COG0008; EC 6.1.1.17): G4V39_RS05705 (WP_166032005.1, 467 aa)
  tRNA(Glu) + L-glutamate + ATP = L-glutamyl-tRNA(Glu) + AMP + diphosphate
- HemA, Glutamyl-tRNA reductase (COG0373; EC 1.2.1.70): G4V39_RS09060 (WP_166032624.1, 452 aa)
  (S)-4-amino-5-oxopentanoate + tRNA(Glu) + NADP(+) = L-glutamyl-tRNA(Glu) + NADPH + H(+)
- HemL, Glutamate-1-semialdehyde aminotransferase (COG0001; EC 5.4.3.8): G4V39_RS06015 (WP_166032062.1, 428 aa)
  (S)-4-amino-5-oxopentanoate = 5-aminolevulinate
- HemB, Delta-aminolevulinic acid dehydratase (porphobilinogen synthase) (COG0113; EC 4.2.1.24): G4V39_RS06185 (WP_166032093.1, 325 aa)
  2 5-aminolevulinate = porphobilinogen + 2 H2O + H(+)
- HemC, Porphobilinogen deaminase (COG0181; EC 2.5.1.61): G4V39_RS06370 (WP_166032128.1, 312 aa)
  4 porphobilinogen + H2O = hydroxymethylbilane + 4 NH4(+)
- HemD, Uroporphyrinogen-III synthase (COG1587; EC 4.2.1.75): G4V39_RS06375 (WP_166032129.1, 505 aa)
  hydroxymethylbilane = uroporphyrinogen III + H2O
- HemN, Coproporphyrinogen III oxidase, SAM-dependent (COG0635; EC 1.3.98.3): G4V39_RS03840 (WP_210412173.1, 382 aa)
  coproporphyrinogen III + 2 S-adenosyl-L-methionine = protoporphyrinogen IX + 2 5'-deoxyadenosine + 2 L-methionine + 2 CO2
- CysG2, Siroheme synthase (precorrin-2 oxidase/ferrochelatase domain) (COG1648; EC 1.3.1.76): G4V39_RS02825 (WP_246169717.1, 214 aa)
  precorrin-2 + NAD(+) = sirohydrochlorin + NADH + 2 H(+)
Not found in this genome: HemE (COG0407), HemF (COG0408), FldA (COG0716), HemY (COG1232), HemJ (COG1981), HemH (COG0276)
